Organism: Propionibacterium acidifaciens F0233. Proteins placed by automatic annotation (unreviewed entries).

Sub-pathway: IMP from hypoxanthine
Step 1 of 1: hypoxanthine phosphoribosyltransferase (EC 2.4.2.8). Genes: hpt (HMPREF0682_0366, U2QVN1)
  GMP + diphosphate = guanine + 5-phospho-alpha-D-ribose 1-diphosphate [RHEA:25424]
  IMP + diphosphate = hypoxanthine + 5-phospho-alpha-D-ribose 1-diphosphate [RHEA:17973]

Pathway: IMP biosynthesis via salvage pathway (purine metabolism) in Propionibacterium acidifaciens F0233.
